(R)-mevalonate biosynthesis in Candidozyma duobushaemuli

Class: Metabolic intermediate biosynthesis. Proteins placed by automatic annotation (unreviewed entries).

Sub-pathway: (R)-mevalonate from acetyl-CoA
Step 3 of 3: hydroxymethylglutaryl-CoA reductase (NADPH) (EC 1.1.1.34). Genes: CXQ87_001001 (A0A2V1AKA5)
  (R)-mevalonate + 2 NADP(+) + CoA = (3S)-3-hydroxy-3-methylglutaryl-CoA + 2 NADPH + 2 H(+) [RHEA:15989]
